Organism: Deinococcus arcticus. Proteins placed by automatic annotation (unreviewed entries).

Member: glucosamine-1-phosphate N-acetyltransferase (EC 2.3.1.157); UDP-N-acetylglucosamine diphosphorylase (EC 2.7.7.23). Genes: glmU (C8263_17615, A0A2T3W3P2)
  alpha-D-glucosamine 1-phosphate + acetyl-CoA = N-acetyl-alpha-D-glucosamine 1-phosphate + CoA + H(+) [RHEA:13725]
  N-acetyl-alpha-D-glucosamine 1-phosphate + UTP + H(+) = UDP-N-acetyl-alpha-D-glucosamine + diphosphate [RHEA:13509]

Pathway: LPS lipid A biosynthesis (bacterial outer membrane biogenesis) in Deinococcus arcticus.
